Wybutosine-tRNA(Phe) biosynthesis in Rhabdornis inornatus

Class: tRNA modification. Proteins placed by automatic annotation (unreviewed entries).

Member: tRNA 4-demethylwyosine synthase (AdoMet-dependent) (EC 4.1.3.44). Genes: Tyw1 (RHAINO_R14634, A0A7K9LHW7)
  N(1)-methylguanosine(37) in tRNA(Phe) + pyruvate + S-adenosyl-L-methionine = 4-demethylwyosine(37) in tRNA(Phe) + 5'-deoxyadenosine + L-methionine + CO2 + H2O [RHEA:36347]
Member: tRNA(Phe) 7-[(3-amino-3-carboxypropyl)-4-demethylwyosine(37)-N(4)]-methyltransferase (EC 2.1.1.282). Genes: Tyw3 (RHAINO_R10157, A0A7K9L7P8)
  4-demethyl-7-[(3S)-3-amino-3-carboxypropyl]wyosine(37) in tRNA(Phe) + S-adenosyl-L-methionine = 7-[(3S)-3-amino-3-carboxypropyl]wyosine(37) in tRNA(Phe) + S-adenosyl-L-homocysteine + H(+) [RHEA:36635]
Member: tRNA(Phe) {7-[3-amino-3-(methoxycarbonyl)propyl]wyosine(37)-N}-methoxycarbonyltransferase (EC 2.3.1.231); tRNA(Phe) [7-(3-amino-3-carboxypropyl)wyosine(37)-O]-methyltransferase (EC 2.1.1.290). Genes: Lcmt2 (RHAINO_R08969, A0A7K9KWE7)
  7-[(3S)-(3-amino-3-methoxycarbonyl)propyl]wyosine(37) in tRNA(Phe) + S-adenosyl-L-methionine + CO2 = wybutosine(37) in tRNA(Phe) + S-adenosyl-L-homocysteine + 2 H(+) [RHEA:37119]
  7-[(3S)-3-amino-3-carboxypropyl]wyosine(37) in tRNA(Phe) + S-adenosyl-L-methionine = 7-[(3S)-(3-amino-3-methoxycarbonyl)propyl]wyosine(37) in tRNA(Phe) + S-adenosyl-L-homocysteine [RHEA:36903]
